Menaquinone biosynthesis in Rivibacter subsaxonicus

Class: Quinol/quinone metabolism. Proteins placed by automatic annotation (unreviewed entries).

Sub-pathway: menaquinol from 1,4-dihydroxy-2-naphthoate
Step 2 of 2: demethylmenaquinone methyltransferase (EC 2.1.1.163); 2-methoxy-6-polyprenyl-1,4-benzoquinol methylase (EC 2.1.1.201). Genes: ubiE (EV670_0279, A0A4V2FUK1)
  a 2-demethylmenaquinol + S-adenosyl-L-methionine = a menaquinol + S-adenosyl-L-homocysteine + H(+) [RHEA:42640]
  a 2-methoxy-6-(all-trans-polyprenyl)benzene-1,4-diol + S-adenosyl-L-methionine = a 5-methoxy-2-methyl-3-(all-trans-polyprenyl)benzene-1,4-diol + S-adenosyl-L-homocysteine + H(+) [RHEA:28286]
